Organism: Moesziomyces aphidis. Proteins placed by automatic annotation (unreviewed entries).

Other members. Genes: PaG_01691 (W3VP12), PaG_02910 (W3VQQ2)

Pathway: fatty acid beta-oxidation (lipid metabolism) in Moesziomyces aphidis.
